Organism: Niveibacterium umoris. Proteins placed by automatic annotation (unreviewed entries).

Sub-pathway: CoA from (R)-pantothenate
Step 1 of 5: pantothenate kinase (EC 2.7.1.33). Genes: coaX (GGR36_002264, A0A840BQ41)
  (R)-pantothenate + ATP = (R)-4'-phosphopantothenate + ADP + H(+) [RHEA:16373]
Step 3 of 5: phosphopantothenoylcysteine decarboxylase (EC 4.1.1.36); phosphopantothenate--cysteine ligase (CTP) (EC 6.3.2.5). Genes: coaBC (GGR36_001573, A0A840BGG0)
  N-[(R)-4-phosphopantothenoyl]-L-cysteine + H(+) = (R)-4'-phosphopantetheine + CO2 [RHEA:16793]
  (R)-4'-phosphopantothenate + L-cysteine + CTP = N-[(R)-4-phosphopantothenoyl]-L-cysteine + CMP + diphosphate + H(+) [RHEA:19397]
Step 4 of 5: pantetheine-phosphate adenylyltransferase (EC 2.7.7.3). Genes: coaD (GGR36_002311, A0A840BK57)
  (R)-4'-phosphopantetheine + ATP + H(+) = 3'-dephospho-CoA + diphosphate [RHEA:19801]
Step 5 of 5: dephospho-CoA kinase (EC 2.7.1.24). Genes: coaE (GGR36_003773, A0A840BVT9)
  3'-dephospho-CoA + ATP = ADP + CoA + H(+) [RHEA:18245]

Pathway: coenzyme A biosynthesis (cofactor biosynthesis) in Niveibacterium umoris.
